Organism: Panicum hallii
Source: MapMan bin assignment (PLAZA 5.0)

M14-class (1):
Pahal.1G014000

M14-class (1):
Pahal.4G329400

M28-class (6):
Pahal.5G165600, Pahal.9G058300, Pahal.2G102100, Pahal.5G163400, Pahal.7G222900, Pahal.5G165700

MapMan bin: Protein homeostasis > proteolysis > metallopeptidase activities > carboxypeptidase activities
Identifier: 19.4.5.7
Parent bin: Protein homeostasis > proteolysis > metallopeptidase activities
Child terms with annotated genes: Protein homeostasis > proteolysis > metallopeptidase activities > carboxypeptidase activities > M14-class carboxypeptidase (1); Protein homeostasis > proteolysis > metallopeptidase activities > carboxypeptidase activities > M14-class carboxypeptidase (SOL) (1); Protein homeostasis > proteolysis > metallopeptidase activities > carboxypeptidase activities > M28-class carboxypeptidase (6)
